# Photosynthesis > photophosphorylation > photosystem II > assembly > assembly factor (RBD1)

Organism: Salvia bowleyana
Source: MapMan bin assignment (PLAZA 5.0)

Genes assigned to this bin (1):
- SalBow5G2979

Identifier: 1.1.1.3.15
Parent bin: Photosynthesis > photophosphorylation > photosystem II > assembly
